Pathway: Protein export - Pseudomonas silvicola
KEGG pathway psiv03060
Organism: Pseudomonas silvicola (Prokaryotes > Bacteria > other Gammaproteobacteria > Pseudomonas)
Derived from the reference map by orthology, which does not show that the pathway is active here.
Only part of this genome's gene assignments is listed here.
Class: Genetic Information Processing > Folding, sorting and degradation

The protein export is the active transport of proteins from the cytoplasm to the exterior of the cell, or to the periplasmic compartment in Gram-negative bacteria. The sec dependent pathway is the general protein export system that transports newly synthesized proteins into or across the cell membrane. The translocation channel is formed from a conserved trimeric membrane protein complex, called the Sec61/SecY complex. The twin-arginine translocation (Tat) pathway is another protein transport system that transports folded proteins in bacteria, archaea, and chloroplasts. Many Tat systems comprise three functionally different membrane proteins, TatA, TatB, and TatC, but TatA and TatE seem to have overlapping functions, with TatA having by far the more important role.

Genes:
* ffs (LZ023_30390): signal recognition particle 4.5S RNA [K01983]
* secA (LZ023_09720): preprotein translocase subunit SecA [K03070; EC 7.4.2.8]
* secB (LZ023_02380): preprotein translocase subunit SecB [K03071]
* secE (LZ023_07545): preprotein translocase subunit SecE [K03073]
* secF (LZ023_33125): preprotein translocase subunit SecF [K03074]
* secG (LZ023_00380): preprotein translocase subunit SecG [K03075]
* secY (LZ023_07710): preprotein translocase subunit SecY [K03076]
* lepB (LZ023_10515): signal peptidase I [K03100; EC 3.4.21.89]
* ffh (LZ023_32750): signal recognition particle subunit SRP54 [K03106; EC 3.6.5.4]
* ftsY (LZ023_06145): fused signal recognition particle receptor [K03110]
* tatB (LZ023_02150): sec-independent protein translocase protein TatB [K03117]
* tatC (LZ023_02155): sec-independent protein translocase protein TatC [K03118]
* yajC (LZ023_33135): preprotein translocase subunit YajC [K03210]
* yidC (LZ023_04340): YidC/Oxa1 family membrane protein insertase [K03217]
